Organism: Aspergillus pseudonomiae. Proteins placed by automatic annotation (unreviewed entries).

Sub-pathway: L-alpha-aminoadipate from 2-oxoglutarate
Step 1 of 5: homocitrate synthase (EC 2.3.3.14). Genes: BDV37DRAFT_202385 (A0A5N6HTG1), BDV37DRAFT_294983 (A0A5N7D9A8)
  acetyl-CoA + 2-oxoglutarate + H2O = (2R)-homocitrate + CoA + H(+) [RHEA:12929]
Step 3 of 5: homoaconitate hydratase (EC 4.2.1.36). Genes: BDV37DRAFT_287621 (A0A5N6HNE7)
  (2R,3S)-homoisocitrate = cis-homoaconitate + H2O [RHEA:15485]

Sub-pathway: L-lysine from L-alpha-aminoadipate (fungal route)
Step 1 of 3: L-aminoadipate-semialdehyde dehydrogenase (EC 1.2.1.31); L-2-aminoadipate reductase (EC 1.2.1.95). Genes: BDV37DRAFT_119284 (A0A5N7DCH2)
  (S)-2-amino-6-oxohexanoate + NADP(+) + H2O = L-2-aminoadipate + NADPH + 2 H(+) [RHEA:12304]
  (S)-2-amino-6-oxohexanoate + NAD(+) + H2O = L-2-aminoadipate + NADH + 2 H(+) [RHEA:12308]
  (S)-2-amino-6-oxohexanoate + AMP + diphosphate + NADP(+) = L-2-aminoadipate + NADPH + ATP + H(+) [RHEA:46936]
Step 3 of 3: saccharopine dehydrogenase (NAD(+), L-lysine-forming) (EC 1.5.1.7). Genes: BDV37DRAFT_176661 (A0A5N7D5W7)
  L-saccharopine + NAD(+) + H2O = L-lysine + 2-oxoglutarate + NADH + H(+) [RHEA:12440]

Pathway: L-lysine biosynthesis via AAA pathway (amino-acid biosynthesis) in Aspergillus pseudonomiae.
